Organism: Pantoea cypripedii. Proteins placed by automatic annotation (unreviewed entries).

Sub-pathway: CDP-diacylglycerol from sn-glycerol 3-phosphate
Step 1 of 3: glycerol-3-phosphate 1-O-acyltransferase (EC 2.3.1.15). Genes: plsB (HA50_01235, A0A1X1EPZ7)
  sn-glycerol 3-phosphate + an acyl-CoA = a 1-acyl-sn-glycero-3-phosphate + CoA [RHEA:15325]
Step 2 of 3: 1-acylglycerol-3-phosphate O-acyltransferase (EC 2.3.1.51). Genes: HA50_17370 (A0A1X1EYN9)
  a 1-acyl-sn-glycero-3-phosphate + an acyl-CoA = a 1,2-diacyl-sn-glycero-3-phosphate + CoA [RHEA:19709]
Step 3 of 3: phosphatidate cytidylyltransferase (EC 2.7.7.41). Genes: HA50_03875 (A0A1X1ERA4)
  a 1,2-diacyl-sn-glycero-3-phosphate + CTP + H(+) = a CDP-1,2-diacyl-sn-glycerol + diphosphate [RHEA:16229]

Pathway: CDP-diacylglycerol biosynthesis (phospholipid metabolism) in Pantoea cypripedii.
